# hsa-miR-22-3p
Organism: Homo sapiens
Evidence: text mining, prediction, high-throughput screens or automatic expansion of pathway diagrams; not curated as such by hand
Identifier: MIMAT0000077

Text-mined or predicted regulation:
- MAX (Protein max) induces transcription of hsa-miR-22-3p [ExTRI; PMID 23671190]
- MYCN (N-myc proto-oncogene protein) induces transcription of hsa-miR-22-3p [ExTRI; PMID 23671190]
- Transcription factors without a cited paper, each regulates transcription of hsa-miR-22-3p: CTCF, RAD21 [ENCODE]